A KEGG organism pathway
Organism: Corynebacterium silvaticum (Prokaryotes > Bacteria > Actinomycetota > Corynebacterium)
The steps and any description are KEGG's general ones. This genome's genes are matched to them by orthology.

Reaction sequence 1 (genes listed for only part of it)
1) Chorismate <=> Isochorismate (R01717, EC 5.4.4.2). Catalysed by isochorismate synthase: CBE74_05430.
2) Isochorismate => 2-Succinyl-5-enolpyruvyl-6-hydroxy-3-cyclohexene-1-carboxylate. Isochorismate + 2-Oxoglutarate <=> 2-Succinyl-5-enolpyruvyl-6-hydroxy-3-cyclohexene-1-carboxylate + CO2 (R08165, EC 2.2.1.9). Catalysed by 2-succinyl-5-enolpyruvyl-6-hydroxy-3-cyclohexene-1-carboxylate synthase: CBE74_01940.
3) 2-Succinyl-5-enolpyruvyl-6-hydroxy-3-cyclohexene-1-carboxylate => (1R,6R)-6-Hydroxy-2-succinylcyclohexa-2,4-diene-1-carboxylate. Reaction R08166. No gene is listed for this step.
4) (1R,6R)-6-Hydroxy-2-succinylcyclohexa-2,4-diene-1-carboxylate => 2-Succinylbenzoate. 2-Succinylbenzoate + H2O <=> (1R,6R)-6-Hydroxy-2-succinylcyclohexa-2,4-diene-1-carboxylate (R04031, EC 4.2.1.113). Catalysed by o-succinylbenzoate synthase: CBE74_01935.
5) 2-Succinylbenzoate => 2-Succinylbenzoyl-CoA. ATP + 2-Succinylbenzoate + CoA <=> AMP + Diphosphate + 2-Succinylbenzoyl-CoA (R04030, EC 6.2.1.26). Catalysed by o-succinylbenzoate---CoA ligase: CBE74_01915.
6) 2-Succinylbenzoyl-CoA <=> 1,4-Dihydroxy-2-naphthoyl-CoA. 2-Succinylbenzoyl-CoA <=> 1,4-Dihydroxy-2-naphthoyl-CoA + H2O (R07263, EC 4.1.3.36). Catalysed by naphthoate synthase: CBE74_01920.
7) 1,4-Dihydroxy-2-naphthoyl-CoA => 1,4-Dihydroxy-2-naphthoate. Reaction R07262. No gene is listed for this step.
8) 1,4-Dihydroxy-2-naphthoate + all-trans-Polyprenyl diphosphate => Demethylmenaquinol. all-trans-Polyprenyl diphosphate + 1,4-Dihydroxy-2-naphthoate <=> Demethylmenaquinol + Diphosphate + CO2 (R10757, EC 2.5.1.74). Catalysed by 1,4-dihydroxy-2-naphthoate polyprenyltransferase: CBE74_01910.
9) Demethylmenaquinol => Menaquinol. Demethylmenaquinol + S-Adenosyl-L-methionine <=> Menaquinol + S-Adenosyl-L-homocysteine (R09736, EC 2.1.1.163). Catalysed by demethylmenaquinone methyltransferase / 2-methoxy-6-polyprenyl-1,4-benzoquinol methylase: CBE74_01955.

Further reactions
* 2-Methoxy-6-all-trans-polyprenyl-1,4-benzoquinol => 5-Methoxy-2-methyl-3-(all-trans-polyprenyl)benzene-1,4-diol. S-Adenosyl-L-methionine + 2-Methoxy-6-all-trans-polyprenyl-1,4-benzoquinol <=> S-Adenosyl-L-homocysteine + 5-Methoxy-2-methyl-3-(all-trans-polyprenyl)benzene-1,4-diol (R09737, EC 2.1.1.201). Catalysed by demethylmenaquinone methyltransferase / 2-methoxy-6-polyprenyl-1,4-benzoquinol methylase: CBE74_01955.
* 2-Polyprenyl-6-methoxy-1,4-benzoquinone + S-Adenosyl-L-methionine <=> 2-Polyprenyl-3-methyl-6-methoxy-1,4-benzoquinone + S-Adenosyl-L-homocysteine (R08774). Catalysed by demethylmenaquinone methyltransferase / 2-methoxy-6-polyprenyl-1,4-benzoquinol methylase: CBE74_01955.

Name of this pathway: Ubiquinone and other terpenoid-quinone biosynthesis - Corynebacterium silvaticum
KEGG pathway csil00130
Class: Metabolism > Metabolism of cofactors and vitamins
